Organism: Balnearium lithotrophicum. Proteins placed by automatic annotation (unreviewed entries).

Member: purine-nucleoside phosphorylase (EC 2.4.2.1). Genes: SAMN06269117_1074 (A0A521BQX1)
  a purine D-ribonucleoside + phosphate = a purine nucleobase + alpha-D-ribose 1-phosphate [RHEA:19805]
Other members. Genes: SAMN06269117_104110 (A0A521BB93)

Pathway: purine nucleoside salvage (purine metabolism) in Balnearium lithotrophicum.
